One subsystem of AGORA2 Roseburia faecis ERR1022321, a genome-scale metabolic model of Roseburia faecis ERR1022321, version 2.01: 4 reactions and 5 genes.

reaction | equation | compartment | EC | gene rule | PMID
Oxaloacetate Decarboxylase | H+ + Oxaloacetate => CO2 + Pyruvate | cytosol | 1.1.1.38, 1.1.1.40, 4.1.1.-, 4.1.1.3 | ERR1022321.contigs.RAST.CDS.3248 or ERR1022321.contigs.RAST.CDS.3250 or ERR1022321.contigs.RAST.CDS.3249 | -
ATP:(R)-Glycerate 3-Phosphotransferase Ec:2.7.1.31 | ATP + D-glycerate => 3-Phospho-D-glycerate + ADP + H+ | cytosol | 2.7.1.31 | ERR1022321.contigs.RAST.CDS.956 | -
Isocitrate:NADP+ Oxidoreductase (Decarboxylating) Ec:1.1.1.42 | Isocitrate + NADP+ <=> oxalatosuccinate(3-) + H+ + NADPH | cytosol | 1.1.1.42 | ERR1022321.contigs.RAST.CDS.3119 | -
Oxalosuccinate:NADP+ Oxidoreductase (Decarboxylating) Ec:1.1.1.42 | oxalatosuccinate(3-) + H+ => 2-Oxoglutarate + CO2 | cytosol | 1.1.1.42 | ERR1022321.contigs.RAST.CDS.3119 | -

Subsystem: Unassigned